Quorum sensing - Stieleria magnilauensis
KEGG pathway smae02024
Organism: Stieleria magnilauensis (Prokaryotes > Bacteria > Planctomycetota > Stieleria)
Projected from a reference pathway through KEGG orthologs, so not all of it need apply to this organism.
Only part of this genome's gene assignments is listed here.
Class: Cellular Processes > Cellular community - prokaryotes

[Genes]
  gadB (TBK1r_47970): glutamate decarboxylase [K01580; EC 4.1.1.15]
  aroG (TBK1r_46640): 3-deoxy-7-phosphoheptulonate synthase [K01626; EC 2.5.1.54]
  trpE (TBK1r_73930): anthranilate synthase component I [K01657; EC 4.1.3.27]
  trpG (TBK1r_14710): anthranilate synthase component II [K01658; EC 4.1.3.27]
  pabA (TBK1r_66650): anthranilate synthase component II [K01658; EC 4.1.3.27]
  lcfB_1 (TBK1r_02290): long-chain-fatty-acid---CoA ligase [K01897; EC 6.2.1.3]
  lcfB_3 (TBK1r_16290): long-chain-fatty-acid---CoA ligase [K01897; EC 6.2.1.3]
  secY (TBK1r_65090): preprotein translocase subunit SecY [K03076]
  ffh (TBK1r_70080): signal recognition particle subunit SRP54 [K03106; EC 3.6.5.4]
  ftsY (TBK1r_73530): fused signal recognition particle receptor [K03110]
  oppF (TBK1r_72780): oligopeptide transport system ATP-binding protein [K10823]
  ntcA (TBK1r_11050): CRP/FNR family transcriptional regulator, cyclic AMP receptor protein [K10914]
  ribD (TBK1r_33480): diaminohydroxyphosphoribosylaminopyrimidine deaminase / 5-amino-6-(5-phosphoribosylamino)uracil reductase [K11752; EC 3.5.4.26, 1.1.1.193]
  oppA (TBK1r_72820): oligopeptide transport system substrate-binding protein [K15580]
  dppB (TBK1r_72810): oligopeptide transport system permease protein [K15581]
  oppC (TBK1r_72800): oligopeptide transport system permease protein [K15582]
  oppD (TBK1r_72790): oligopeptide transport system ATP-binding protein [K15583]
  cusC (TBK1r_40190): outer membrane protein, multidrug efflux system [K18139]
